Glycine cleavage in Dissulfurispira thermophila T55J

Genome GCF_014701235.1 (Other_Bacteria); 2 of 5 orthologous groups present.

- GcvH, Glycine cleavage system protein H (lipoate-binding) (COG0509): JTV28_RS07830 (WP_203471803.1, 128 aa), JTV28_RS11140 (WP_203472409.1, 254 aa)
- Lpd, Dihydrolipoyl dehydrogenase (COG1249; EC 1.8.1.4): JTV28_RS07835 (WP_203471804.1, 461 aa)
  N(6)-[(R)-dihydrolipoyl]-L-lysyl-[protein] + NAD(+) = N(6)-[(R)-lipoyl]-L-lysyl-[protein] + NADH + H(+)
Not found in this genome: GcvP1 (COG0403), GcvP2 (COG1003), GcvT (COG0404)
